# Seita.5G251200 targets

Organism: Setaria italica
Source: PlantRegMap
Method: promoter scan with the factor's binding motif, no further support

Genes with the motif in their promoter (717):
Seita.5G306500 Seita.4G085400 Seita.4G042200 Seita.2G249800 Seita.1G142000 Seita.2G187600 Seita.4G048100 Seita.9G464000 Seita.9G564200 Seita.2G384900 Seita.1G308000 Seita.5G077100 Seita.7G106800 Seita.4G152500 Seita.1G058400 Seita.7G244200 Seita.6G232400 Seita.5G262800 Seita.8G231900 Seita.9G020100 Seita.9G467300 Seita.9G432400 Seita.9G164200 Seita.9G197200 Seita.6G171500
Seita.7G204500 Seita.1G079500 Seita.8G219600 Seita.9G311400 Seita.8G033300 Seita.6G049700 Seita.6G191200 Seita.8G245400 Seita.4G043800 Seita.1G207700 Seita.5G075400 Seita.9G395100 Seita.9G458800 Seita.9G155600 Seita.7G309300 Seita.9G233800 Seita.4G247400 Seita.9G242300 Seita.2G395500 Seita.3G207800 Seita.9G037600 Seita.3G235300 Seita.1G155300 Seita.8G251500 Seita.2G440200
Seita.5G321400 Seita.1G092000 Seita.8G202000 Seita.5G420700 Seita.3G143600 Seita.7G014200 Seita.7G241500 Seita.9G131900 Seita.1G379100 Seita.9G408800 Seita.5G204000 Seita.2G063800 Seita.7G088500 Seita.5G370800 Seita.2G023100 Seita.8G176000 Seita.5G445000 Seita.8G021000 Seita.1G092800 Seita.8G191100 Seita.8G070700 Seita.4G251000 Seita.9G227600 Seita.6G252300 Seita.7G119600
Seita.7G167000 Seita.8G011400 Seita.2G186800 Seita.3G027000 Seita.9G142100 Seita.1G291600 Seita.2G335400 Seita.5G290700 Seita.1G072800 Seita.2G234600 Seita.7G032300 Seita.2G218400 Seita.3G202500 Seita.5G130000 Seita.9G272100 Seita.3G260300 Seita.1G370400 Seita.5G213900 Seita.5G405700 Seita.9G263700 Seita.2G029100 Seita.9G467700 Seita.8G057400 Seita.7G132500 Seita.4G279900
Seita.2G164800 Seita.5G053500 Seita.4G178200 Seita.9G486300 Seita.8G011100 Seita.2G044900 Seita.9G075500 Seita.9G064500 Seita.3G236700 Seita.7G011600 Seita.6G088900 Seita.9G067000 Seita.9G345900 Seita.6G128400 Seita.3G019600 Seita.3G038800 Seita.4G089200 Seita.5G038000 Seita.7G306000 Seita.6G071900 Seita.8G027200 Seita.8G055100 Seita.7G305300 Seita.7G117700 Seita.9G342400
Seita.2G436100 Seita.1G142500 Seita.9G406700 Seita.1G326500 Seita.9G263500 Seita.1G172000 Seita.1G138000 Seita.3G322100 Seita.5G236800 Seita.3G356900 Seita.3G375900 Seita.3G028200 Seita.2G061000 Seita.6G079600 Seita.9G322000 Seita.2G111700 Seita.2G133000 Seita.2G399500 Seita.3G391800 Seita.7G064900 Seita.6G137100 Seita.4G093700 Seita.1G323700 Seita.9G317800 Seita.4G032000
Seita.2G119800 Seita.6G250400 Seita.9G276200 Seita.9G486200 Seita.2G127400 Seita.8G102800 Seita.4G157700 Seita.2G100800 Seita.8G241000 Seita.3G119400 Seita.2G368800 Seita.3G281000 Seita.7G213900 Seita.7G307300 Seita.2G356800 Seita.6G153200 Seita.2G360100 Seita.5G371400 Seita.9G517600 Seita.2G434000 Seita.4G079300 Seita.2G204600 Seita.8G247800 Seita.7G037700 Seita.7G069500
Seita.7G126500 Seita.5G008600 Seita.5G009600 Seita.4G259000 Seita.1G102500 Seita.7G027200 Seita.5G262700 Seita.5G197000 Seita.9G418200 Seita.9G496900 Seita.4G028400 Seita.7G055800 Seita.4G224700 Seita.5G450000 Seita.9G564400 Seita.3G018000 Seita.5G053400 Seita.2G287200 Seita.4G174800 Seita.3G342900 Seita.3G401400 Seita.3G128800 Seita.2G107800 Seita.4G244500 Seita.1G187900
Seita.6G196200 Seita.2G198000 Seita.2G191600 Seita.9G220400 Seita.1G092200 Seita.1G100400 Seita.4G055000 Seita.6G236000 Seita.1G076200 Seita.6G186800 Seita.5G254900 Seita.1G305000 Seita.5G404000 Seita.6G199600 Seita.4G124200 Seita.4G225900 Seita.9G177100 Seita.9G436700 Seita.8G015000 Seita.J030500 Seita.8G152700 Seita.7G049600 Seita.3G390000 Seita.5G044200 Seita.5G281000
Seita.1G127400 Seita.9G047400 Seita.1G207600 Seita.7G139300 Seita.4G158400 Seita.9G254800 Seita.2G078100 Seita.6G152500 Seita.2G249700 Seita.8G172800 Seita.1G275000 Seita.4G245100 Seita.8G048000 Seita.4G087900 Seita.6G132500 Seita.9G140200 Seita.2G125200 Seita.5G328600 Seita.1G187500 Seita.5G268300 Seita.7G032700 Seita.3G276500 Seita.8G067100 Seita.3G230600 Seita.3G141800
Seita.5G125100 Seita.2G371200 Seita.6G090200 Seita.9G171700 Seita.1G370500 Seita.3G141700 Seita.8G218700 Seita.2G327000 Seita.2G017600 Seita.1G156100 Seita.3G032700 Seita.1G332000 Seita.5G326000 Seita.5G455100 Seita.1G189300 Seita.3G365800 Seita.5G052300 Seita.7G071100 Seita.2G413900 Seita.4G205500 Seita.1G013600 Seita.3G396500 Seita.7G184500 Seita.4G193100 Seita.2G293900
Seita.5G223400 Seita.3G299700 Seita.9G291800 Seita.1G343900 Seita.4G220400 Seita.7G172200 Seita.9G351700 Seita.6G075500 Seita.5G463400 Seita.7G024800 Seita.2G404200 Seita.6G149200 Seita.5G223000 Seita.3G211900 Seita.4G182400 Seita.5G400000 Seita.7G126000 Seita.6G008900 Seita.1G106100 Seita.7G263700 Seita.6G002600 Seita.5G129400 Seita.1G209500 Seita.2G333100 Seita.5G021200
Seita.4G140300 Seita.3G286500 Seita.4G266800 Seita.2G310800 Seita.8G103200 Seita.4G069900 Seita.5G039500 Seita.9G002400 Seita.8G246800 Seita.3G213500 Seita.5G315300 Seita.5G397100 Seita.3G081200 Seita.6G111400 Seita.9G416300 Seita.3G323800 Seita.9G299100 Seita.9G125900 Seita.6G154400 Seita.8G212400 Seita.3G276800 Seita.3G089500 Seita.8G182000 Seita.5G375600 Seita.8G099400
Seita.8G147900 Seita.J028100 Seita.7G303000 Seita.9G385200 Seita.9G172000 Seita.1G323500 Seita.1G058500 Seita.3G029400 Seita.4G147600 Seita.2G151000 Seita.3G011800 Seita.3G191400 Seita.9G555700 Seita.8G244500 Seita.2G051000 Seita.5G241000 Seita.7G026500 Seita.9G292700 Seita.7G211900 Seita.9G454800 Seita.4G255300 Seita.4G059500 Seita.1G178500 Seita.7G172700 Seita.3G061300
Seita.6G116100 Seita.1G329500 Seita.4G231000 Seita.3G379000 Seita.5G273000 Seita.5G009700 Seita.1G235500 Seita.2G164100 Seita.4G210700 Seita.4G182000 Seita.5G299400 Seita.1G335600 Seita.6G005300 Seita.5G089900 Seita.7G057400 Seita.2G174200 Seita.3G244000 Seita.7G058100 Seita.9G330500 Seita.6G065600 Seita.7G078300 Seita.9G222900 Seita.6G250300 Seita.4G179000 Seita.2G374200
Seita.8G197000 Seita.6G132600 Seita.9G172900 Seita.5G341200 Seita.2G071300 Seita.3G378600 Seita.4G104000 Seita.3G061200 Seita.3G258300 Seita.9G427500 Seita.3G287500 Seita.4G057000 Seita.1G220100 Seita.9G124400 Seita.3G386500 Seita.3G243900 Seita.6G141200 Seita.7G206600 Seita.1G034400 Seita.4G208800 Seita.3G378200 Seita.4G123400 Seita.9G375900 Seita.6G035200 Seita.7G214000
Seita.7G237600 Seita.3G274600 Seita.6G149000 Seita.9G111300 Seita.8G052900 Seita.3G249400 Seita.J031000 Seita.1G315800 Seita.9G157100 Seita.5G163000 Seita.4G107400 Seita.1G128500 Seita.2G084400 Seita.7G150800 Seita.2G217100 Seita.1G289600 Seita.2G181100 Seita.9G424300 Seita.9G520700 Seita.4G056200 Seita.2G305000 Seita.3G164200 Seita.4G116800 Seita.7G044000 Seita.5G225000
Seita.8G186100 Seita.5G183400 Seita.7G227000 Seita.2G034400 Seita.9G292800 Seita.8G083200 Seita.6G081300 Seita.9G079000 Seita.9G140900 Seita.9G480800 Seita.4G082400 Seita.9G449500 Seita.5G310900 Seita.5G157300 Seita.5G009900 Seita.2G315400 Seita.9G271600 Seita.9G034600 Seita.2G253700 Seita.9G144500 Seita.4G064900 Seita.5G134800 Seita.8G094900 Seita.9G332800 Seita.8G210000
Seita.2G308000 Seita.7G137000 Seita.9G328900 Seita.5G161300 Seita.8G155400 Seita.2G164600 Seita.7G050000 Seita.1G028000 Seita.2G083700 Seita.7G215800 Seita.4G063500 Seita.2G057400 Seita.9G086900 Seita.3G249500 Seita.7G193500 Seita.5G073100 Seita.3G063700 Seita.5G039400 Seita.9G276600 Seita.1G241400 Seita.3G278300 Seita.9G039800 Seita.4G030000 Seita.1G266500 Seita.5G416200
Seita.2G435700 Seita.5G066700 Seita.7G047200 Seita.7G256100 Seita.9G206000 Seita.4G199000 Seita.5G047000 Seita.1G183700 Seita.5G369300 Seita.3G123500 Seita.3G335400 Seita.5G061800 Seita.5G341100 Seita.2G037200 Seita.2G264700 Seita.7G156200 Seita.8G093400 Seita.9G571200 Seita.7G226400 Seita.5G188900 Seita.9G250700 Seita.7G139800 Seita.9G476800 Seita.3G219900 Seita.8G104200
Seita.5G201800 Seita.5G336000 Seita.7G183300 Seita.6G150500 Seita.2G066300 Seita.9G404500 Seita.6G152400 Seita.5G110700 Seita.1G161800 Seita.6G226800 Seita.4G258900 Seita.3G262500 Seita.6G128500 Seita.7G302900 Seita.9G288400 Seita.3G165500 Seita.1G129600 Seita.8G146800 Seita.9G369500 Seita.4G038000 Seita.7G169900 Seita.9G115600 Seita.5G458900 Seita.2G019600 Seita.5G134900
Seita.2G038700 Seita.1G241500 Seita.4G191100 Seita.5G220400 Seita.9G120100 Seita.2G222200 Seita.4G125700 Seita.3G092300 Seita.8G170500 Seita.3G241400 Seita.1G368200 Seita.9G016600 Seita.9G379600 Seita.3G072100 Seita.5G252000 Seita.7G213800 Seita.8G090900 Seita.7G102000 Seita.9G149800 Seita.3G272500 Seita.1G349100 Seita.1G024000 Seita.4G158500 Seita.8G106200 Seita.5G318200
Seita.8G163500 Seita.9G522200 Seita.7G237500 Seita.8G167700 Seita.4G222300 Seita.2G249000 Seita.3G094000 Seita.2G350200 Seita.5G404100 Seita.4G266200 Seita.5G069300 Seita.6G036600 Seita.4G189400 Seita.5G150600 Seita.6G034700 Seita.7G095700 Seita.6G022900 Seita.2G099100 Seita.6G007900 Seita.2G100400 Seita.9G367300 Seita.2G413800 Seita.3G171300 Seita.9G286300 Seita.7G133300
Seita.2G096700 Seita.6G028000 Seita.5G286100 Seita.3G017700 Seita.6G199900 Seita.8G244400 Seita.8G185100 Seita.3G375600 Seita.4G047700 Seita.9G422700 Seita.3G013400 Seita.4G096300 Seita.9G158400 Seita.1G237600 Seita.3G210400 Seita.9G194000 Seita.1G081600 Seita.3G373100 Seita.3G120000 Seita.3G241300 Seita.1G186000 Seita.5G160800 Seita.1G268200 Seita.4G026100 Seita.1G177000
Seita.7G316800 Seita.1G328300 Seita.1G113000 Seita.2G079100 Seita.4G173100 Seita.5G195300 Seita.3G343700 Seita.4G188300 Seita.5G471000 Seita.4G139900 Seita.5G162600 Seita.2G192100 Seita.8G222500 Seita.4G003800 Seita.4G058300 Seita.9G206100 Seita.2G285400 Seita.4G147900 Seita.8G061100 Seita.6G255100 Seita.2G057200 Seita.5G429100 Seita.9G008700 Seita.8G190700 Seita.1G214300
Seita.3G302100 Seita.7G280300 Seita.9G294700 Seita.4G056800 Seita.8G116300 Seita.9G307300 Seita.9G351100 Seita.1G246900 Seita.2G188900 Seita.1G318400 Seita.2G150400 Seita.5G039100 Seita.1G118300 Seita.5G415900 Seita.9G337000 Seita.2G199100 Seita.6G248800 Seita.5G283300 Seita.8G036400 Seita.1G108800 Seita.5G038300 Seita.9G112300 Seita.5G071600 Seita.1G094500 Seita.6G253400
Seita.7G324100 Seita.8G216200 Seita.3G386400 Seita.5G196800 Seita.1G361200 Seita.8G077700 Seita.8G084300 Seita.9G063800 Seita.1G003200 Seita.2G393900 Seita.6G252200 Seita.1G107400 Seita.5G138100 Seita.9G190400 Seita.6G157800 Seita.3G352100 Seita.8G003400 Seita.5G129300 Seita.2G432200 Seita.3G388700 Seita.6G251800 Seita.2G264400 Seita.4G119600 Seita.4G242700 Seita.1G207800
Seita.9G374300 Seita.9G403800 Seita.5G450100 Seita.3G399500 Seita.3G209400 Seita.6G186500 Seita.8G112700 Seita.9G453400 Seita.5G167000 Seita.9G283100 Seita.8G016000 Seita.4G226700 Seita.1G078500 Seita.3G365100 Seita.9G190500 Seita.1G015300 Seita.3G103200 Seita.6G210700 Seita.7G111800 Seita.5G338400 Seita.5G457300 Seita.7G048900 Seita.2G150200 Seita.9G466500 Seita.3G034000
Seita.4G058400 Seita.4G112900 Seita.9G272800 Seita.9G190600 Seita.4G217500 Seita.9G463700 Seita.5G328700 Seita.3G370400 Seita.5G057000 Seita.9G550000 Seita.2G145500 Seita.2G435600 Seita.8G198900 Seita.2G054600 Seita.4G278300 Seita.2G239000 Seita.3G407500
